EMBL GEMs Bhargavaea cecembensis DSE10: Glycerolipid metabolism
Organism: Bhargavaea cecembensis DSE10
3 reactions and 4 genes.
The model file names no subsystems; reactions are grouped by the subsystem or pathway that their identifiers have in BiGG, VMH, KEGG or MetaCyc, so a group may be only a fragment of its pathway.

1. Alcohol dehydrogenase  glycerol  NADP (ALCD19y), EC 1.1.1.72
   D-Glyceraldehyde + H+ + NADPH -> Glycerol + NADP+  (cytosol)
   Genes: WP_035002010.1

2. Dihydroxyacetone kinase (DHAK), EC 2.7.1.29
   ATP + Dihydroxyacetone -> ADP + Dihydroxyacetone phosphate + H+  (cytosol)
   Genes: WP_008298147.1

3. D-Glyceraldehyde dehydrogenase (GLYALDDr), EC 1.2.1.3
   D-Glyceraldehyde + H2O + NAD+ -> (R)-Glycerate + 2 H+ + NADH  (cytosol)
   Genes: WP_008297989.1 or WP_008298432.1